FLRT2
Organism: Canis lupus familiaris

Ligands in cell-cell communication lists:
1. FLRT2: listed by ConnectomeDB2025; inferred from the human pair; PMID 16440004
2. FN1 (Fibronectin (Fragment)): listed by ConnectomeDB2025; inferred from the human pair; PMID 24585683
3. UNC5A: listed by ConnectomeDB2025; inferred from the human pair; PMID 26633812
4. UNC5B: listed by ConnectomeDB2025; inferred from the human pair; PMID 21673655, 26633812
5. UNC5C: listed by ConnectomeDB2025; inferred from the human pair; PMID 26633812
6. UNC5D: listed by ConnectomeDB2025; inferred from the human pair; PMID 21673655, 26633812